Tricarboxylic acid cycle in Thomasclavelia cocleata

Class: Carbohydrate metabolism. Proteins placed by automatic annotation (unreviewed entries).

Sub-pathway: isocitrate from oxaloacetate
Step 1 of 2: citrate synthase (unknown stereospecificity) (EC 2.3.3.16); citrate (Si)-synthase (EC 2.3.3.1). Genes: SAMN04489758_1448 (A0A1I0H799)
  oxaloacetate + acetyl-CoA + H2O = citrate + CoA + H(+) [RHEA:16845]

Not placed at a step:
Other members. Genes: SAMN04489758_10915 (A0A1I0E319)
